Retinol metabolism in Labeo rohita

Class: Cofactor metabolism. Proteins placed by automatic annotation (unreviewed entries).

Member: NADP-retinol dehydrogenase (EC 1.1.1.300). Genes: ROHU_033251 (A0A498LFK5), ROHU_020903 (A0A498N3Y6)
  all-trans-retinol + NADP(+) = all-trans-retinal + NADPH + H(+) [RHEA:25033]
